C5-Branched dibasic acid metabolism in Glaciecola sp. (strain 4H-3-7+YE-5)
Subsystem of Path2Models BMID000000140999, a genome-scale metabolic model of Glaciecola sp. (strain 4H-3-7+YE-5). It holds 5 reactions and 11 genes.
The model assigns no subsystems; reactions are grouped by the KEGG pathway of their KEGG reaction, so a group may be only a fragment of its pathway. Arrows are two-way because the pipeline did not curate directions.

- H2O + citraconate(2-) ⇌ D-erythro-3-methylmalate(2-) in the intracellular. R03898 (EC 4.2.1.35), encoded by Glaag_1082 or Glaag_1083 or Glaag_1536 or Glaag_1537. KEGG R03898.
- NADH(2-) + CO(2) + 2-oxobutanoate ⇌ D-erythro-3-methylmalate(2-) + NAD(+) in the intracellular. (2R,3S)-3-methylmalate:NAD+ oxidoreductase (EC 1.1.1.85, 1.1.1.n5), encoded by Glaag_1084. KEGG R00994.
- H2O + citraconate(2-) ⇌ D-citramalate(2-) in the intracellular. (R)-2-Methylmalate hydro-lyase (EC 4.2.1.35), encoded by Glaag_1082 or Glaag_1083 or Glaag_1536 or Glaag_1537. KEGG R03896.
- H(+) + 2 pyruvate ⇌ CO(2) + 2-acetyllactate in the intracellular. pyruvate:pyruvate acetaldehydetransferase (decarboxylating) (EC 2.2.1.6, 4.1.3.18), encoded by Glaag_0695 or Glaag_0696 or Glaag_3828 or MetaCyc_GH3Q_719_MONOMER. KEGG R00006, R00226.
- CoA + itaconate(2-) + ATP ⇌ itaconyl-CoA(5-) + ADP + phosphate in the intracellular. Itaconate:CoA ligase (ADP-forming) (EC 6.2.1.5), encoded by Glaag_1784 or Glaag_1785. KEGG R02404.

Genes: Glaag_1082, Glaag_1083, Glaag_1536, Glaag_1537, Glaag_1084, Glaag_0695, Glaag_0696, Glaag_3828, MetaCyc_GH3Q_719_MONOMER, Glaag_1784, Glaag_1785